Plant polysaccharide degradation in Hafnia alvei BIDMC 31
Subsystem of AGORA2 Hafnia alvei BIDMC 31, a genome-scale metabolic model of Hafnia alvei BIDMC 31, version 2.01. It holds 6 reactions and 2 genes.
Reactions are grouped by the subsystem they have in other AGORA2 strains.

reaction | equation | compartment | EC | gene rule | PMID
STYSGH: a-galactosidase (stachyose) | H2O + Stachyose ⇌ D-Galactose + Raffinose | cytoplasm | 3.2.1.22 | g.209992.CDS.4178 or g.209992.CDS.4940 | -
RAFGH: Raffinose galactohydrolase | H2O + Raffinose → D-Galactose + Sucrose | cytoplasm | 3.2.1.22 | g.209992.CDS.4940 or g.209992.CDS.4178 | -
SUCR: sucrose hydrolyzing enzyme | H2O + Sucrose → D-Fructose + D-glucose | cytoplasm | 3.2.1.26 | - | -
RAFH: raffinose hydrolyzing enzyme | H2O + Raffinose → D-Fructose + Melibiose | cytoplasm | 3.2.1.26 | - | -
GALS3: a-galactosidase (melibiose) | H2O + Melibiose → D-Galactose + D-glucose | cytoplasm | 3.2.1.22 | g.209992.CDS.4178 or g.209992.CDS.4940 | -
XYLOTTR_DEG: Xylotetraose degradation | 4 H2O + Xylooligosaccharide, xylotetraose → 4 aldehydo-D-xylose | cytoplasm | - | - | -

Genes: g.209992.CDS.4178, g.209992.CDS.4940